L-cysteine biosynthesis in Desulfosporosinus orientis DSM 765

Class: Amino-acid biosynthesis. Proteins placed by automatic annotation (unreviewed entries).

Sub-pathway: L-cysteine from L-serine
Step 1 of 2: serine O-acetyltransferase (EC 2.3.1.30). Genes: Desor_0224 (G7W7M3)
  L-serine + acetyl-CoA = O-acetyl-L-serine + CoA [RHEA:24560]
Step 2 of 2: cysteine synthase (EC 2.5.1.47). Genes: Desor_0918 (G7WCQ6), Desor_4071 (G7WFZ8)
  O-acetyl-L-serine + hydrogen sulfide = L-cysteine + acetate [RHEA:14829]
